Penicillin and cephalosporin biosynthesis - Purpureocillium takamizusanense
KEGG pathway ptkz00311
Organism: Purpureocillium takamizusanense (Eukaryotes > Fungi > Ascomycetes > Sordariomycetes)
The steps and any description are KEGG's general ones. This genome's genes are matched to them by orthology.
Class: Metabolism > Biosynthesis of other secondary metabolites

Penicillins (Penams) and cephalosporins (cephems) are beta-lactam antibiotics containing 6-aminopenicillanate (6-APA) and 7-aminocephalosporanate (7-ACA) nuclei, respectively. 6-APA and 7-ACA are key intermediates for a variety of semisynthetic penicillin and cephalosporin derivatives. Penicillins are produced only by fungi, while cephalosporins (including cephamycins) are produced by fungi and bacteria. Both antibiotics are synthesized from L-2-aminoadipate, L-cysteine and L-valine through a common pathway. It starts with the condensation of these three amino acids by the non-ribosomal peptide synthetase to form the tripeptide delta-(L-2-aminoadipyl)-L-cysteinyl-D-valine (ACV). The linear ACV tripeptide is then converted to bicyclic isopenicillin N by isopenicillin N synthase, in which the beta-lactam ring is formed. Isopenicillin N is the branch point of penicillin and cephalosporin pathways.

Reactions
* Cephalosporin C => (7R)-7-(5-Carboxy-5-oxopentanoyl)aminocephalosporinate. Cephalosporin C + H2O + Oxygen <=> (7R)-7-(5-Carboxy-5-oxopentanoyl)aminocephalosporinate + Ammonia + Hydrogen peroxide (R07400, EC 1.4.3.3). Catalysed by D-amino-acid oxidase: DAO1_1 (JDV02_000014), IFG3_1 (JDV02_003013), DAO1_2 (JDV02_003863), IFG3_2 (JDV02_007279), JDV02_008685, JDV02_010045.

Other genes on the map
* JDV02_010289: uncharacterized protein [K19200]
